MapMan bin: Cytoskeleton organisation > microtubular network > alpha-beta-Tubulin heterodimer > component beta-Tubulin
Species: Spirodela polyrhiza
Database: MapMan bin assignment (PLAZA 5.0)
Identifier: 20.1.1.2
Parent bin: Cytoskeleton organisation > microtubular network > alpha-beta-Tubulin heterodimer

Genes assigned to this bin (9):
- Spipo0G0143800
- Spipo11G0053100
- Spipo22G0019900
- Spipo22G0042100
- Spipo23G0008500
- Spipo32G0002400
- Spipo5G0036400
- Spipo6G0052000
- Spipo6G0075800
